Methionine-R-sulfoxide reductase B3 (Methionine-R-sulfoxide reductase B1, Msrb1, UniProt Q9JLC3)

Organism: Mus musculus
EC: 1.8.4.12; 1.8.4.14

Reactions catalysed:
L-Methionine + oxidized thioredoxin  => Methionine sulfoxide + reduced thioredoxin

Function:
Methionine-sulfoxide reductase that specifically reduces methionine (R)-sulfoxide back to methionine. While in many cases, methionine oxidation is the result of random oxidation following oxidative stress, methionine oxidation is also a post-translational modification that takes place on specific residue. Acts as a regulator of actin assembly by reducing methionine (R)-sulfoxide mediated by MICALs (MICAL1, MICAL2 or MICAL3) on actin, thereby promoting filament repolymerization. Plays a role in innate immunity by reducing oxidized actin, leading to actin repolymerization in macrophages.